# Salmonella infection - Anas acuta (northern pintail)
KEGG pathway aacu05132
Organism: Anas acuta (northern pintail) (Eukaryotes > Animals > Birds > Anseriformes)
Projected from a reference pathway through KEGG orthologs, so not all of it need apply to this organism.
Only part of this genome's gene assignments is listed here.
Class: Human Diseases > Infectious disease: bacterial

[Interactions and regulation (reference wiring, genes placed by orthology)]
  RAB5A/RAB5B/RAB5C binds PIK3C3.
  RAB7A/RAB7B binds RILP.
  RILP binds the complex of DYNC1H1 group (DYNC1H1, DYNC2H1, DYNC1I1, DYNC1I2, DYNC2LI1, DYNLL2, DYNLRB2, DYNLRB1, DYNLT1, DYNLT3, 137841221 [DYNLL], 137841222 [DYNLL]) + DCTN1 group (DCTN1, DCTN3, DCTN4, DCTN5, DCTN6, ACTR1A, ACTR10, 137847444 [DCTN3]).
  The complex of DYNC1H1 group + DCTN1 group binds the complex of 137859012 [TUBA] + TUBB4B group (TUBB4B, TUBB6, TUBB3, TUBB1, 137846688 [TUBB], 137850683 [TUBB], 137850684 [TUBB]).
  RAB7A/RAB7B binds FYCO1.
  FYCO1 binds KIF5B group (KIF5B, KIF5C, KLC4, KLC1).
  KIF5B group binds the complex of 137859012 [TUBA] + TUBB4B group.
  ARL8A/ARL8B/137849713 [ARL8] binds PLEKHM2.
  PLEKHM2 activates KIF5B group.
  The complex of EXOC7 + EXOC2 + EXOC5 binds EXOC4.
  PLEKHM2 inhibits RAB9A/RAB9B.
  RAB9A/RAB9B binds GCC2.
  PFN2 indirectly activates ACTG1/ACTB/137863032 [ACTB_G1].
  The complex of ANXA2 + S100A10 binds AHNAK/AHNAK2.
  AHNAK/AHNAK2 binds ACTG1/ACTB/137863032 [ACTB_G1].
  RALA activates the complex of EXOC2 + EXOC4 + EXOC5.
  ARHGEF26 activates RHOG/137863578 [RHOG].
  RHOG/137863578 [RHOG] activates ELMO1/ELMO2.
  CDC42 indirectly activates NOD1 and PAK3.
  PAK3 activates MYO6 and RAF1 by phosphorylation.
  MYO6 indirectly activates PIK3CD group (PIK3CD, PIK3CB, PIK3CA, PIK3CG, PIK3C2G, PIK3C2B, PIK3C2A).
  PIK3CD group is linked to CYTH1/CYTH4/CYTH3 via Phosphatidylinositol-3,4,5-trisphosphate.
  PIK3CD group is linked to SNX18 group (SNX18, SNX9, SNX33, 137855299 [SNX9_18_33]) via 1-Phosphatidyl-1D-myo-inositol 3,4-bisphosphate.
  SNX18 group indirectly activates WASL.
  CYTH1/CYTH4/CYTH3 activates ARF6.
  ARF6 activates ARF1.
  ARF1 activates the complex of WASF3/137863622 [WASF3] + ABI1 + BRK1 + NCKAP1 + CYFIP1/CYFIP2.
  The complex of WASF3/137863622 [WASF3] + ABI1 + BRK1 + NCKAP1 + CYFIP1/CYFIP2 activates ACTR2 group (ACTR2, ACTR3B, ACTR3, ARPC5L, ARPC5, ARPC3, ARPC1B, ARPC1A, ARPC2).
  ACTR2 group activates ACTG1/ACTB/137863032 [ACTB_G1].
  RAF1 activates MAP2K1/MAP2K2 by phosphorylation.
  MAP2K1/MAP2K2 activates MAPK1 by phosphorylation.
  MAPK1 activates FOS/JUN.
  FOS/JUN induces expression of 137845293 [IL1B] and IL6.
  NOD1 activates RIPK2/137861902 [RIPK2].
  RIPK2/137861902 [RIPK2] indirectly activates the complex of NFKB1 + RELA.
  The complex of NFKB1 + RELA induces expression of 137845293 [IL1B] and IL6.
  RHOA activates ROCK2.
  RHOA indirectly activates NOD1.
  ROCK2 activates FHOD1 and MYL2/MYL9/MYL10 by phosphorylation.
  RAC1 indirectly activates NOD1 and PAK3.
  RAC1 activates the complex of WASF3/137863622 [WASF3] + ABI1 + BRK1 + NCKAP1 + CYFIP1/CYFIP2.
  HSP90B1 activates RIPK2/137861902 [RIPK2].
  CSE1L activates KPNA1/KPNA3/KPNA4.
  KPNA1/KPNA3/KPNA4 activates the complex of NFKB1 + RELA.
  Lipopolysaccharide activates CD14.
  CD14 activates the complex of LY96 + TLR4.
  The complex of LY96 + TLR4 activates the complex of MYD88 + TIRAP.
  The complex of MYD88 + TIRAP activates IRAK4.
  IRAK4 activates TRAF6.
  TRAF6 activates the complex of MAP3K7 + TAB1/TAB2/TAB3.
  The complex of MAP3K7 + TAB1/TAB2/TAB3 activates the complex of IKBKB + CHUK, MAP2K3/MAP2K6 and MAP2K4 by phosphorylation.
  The complex of IKBKB + CHUK phosphorylates NFKBIA and RPS3.
  NFKBIA dissociates from the complex of NFKB1 + RELA.
  RPS3 activates the complex of NFKB1 + RELA.
  MAP2K4 activates MAPK10/MAPK8/MAPK9 by phosphorylation.
  MAPK10/MAPK8/MAPK9 activates FOS/JUN by phosphorylation.
  MAP2K3/MAP2K6 activates MAPK1 and MAPK13 group (MAPK13, MAPK14, MAPK12, MAPK11) by phosphorylation.
  MAPK13 group activates FOS/JUN.
  The complex of 137845496 [TLR2]/137856074 [TLR2] + 137855698 [TLR6] activates the complex of MYD88 + TIRAP.
  The complex of MYD88 + TIRAP activates IRAK4.
  SKP1 activates NFKBIA by ubiquitination.
  MYD88 activates IRAK4.
  HRAS activates RAF1.
  CTNNB1 activates TCF7/TCF7L2/LEF1.
  TCF7/TCF7L2/LEF1 induces expression of MYC.
  TNFRSF1A activates the complex of TRADD + TRAF2 + RIPK1 + BIRC2.
  The complex of TRADD + TRAF2 + RIPK1 + BIRC2 activates the complex of MAP3K7 + TAB1/TAB2/TAB3 and FADD.
  GAPDH activates the complex of TRADD + TRAF2 + RIPK1 + BIRC2.
  RHOH/137854816 [RHOB] indirectly activates AKT3/AKT1.
  AKT3/AKT1 indirectly inhibits CASP3.
  TRAF6 indirectly inhibits BCL2.
  TRAF6 indirectly activates BAK1.
  BAK1 indirectly activates CYCS.
  AKT3/AKT1 indirectly inhibits 137847264 [PYCARD].

[Genes]
  GAPDH (137864888): glyceraldehyde 3-phosphate dehydrogenase (phosphorylating) [K00134; EC 1.2.1.12]
  PIK3C3 (137847909): phosphatidylinositol 3-kinase [K00914; EC 2.7.1.137]
  PIK3CD (137843382): phosphatidylinositol-4,5-bisphosphate 3-kinase catalytic subunit alpha/beta/delta [K00922; EC 2.7.1.153]
  PIK3CB (137860848): phosphatidylinositol-4,5-bisphosphate 3-kinase catalytic subunit alpha/beta/delta [K00922; EC 2.7.1.153]
  PIK3CA (137861453): phosphatidylinositol-4,5-bisphosphate 3-kinase catalytic subunit alpha/beta/delta [K00922; EC 2.7.1.153]
  PIK3C2G (137843886): phosphatidylinositol-4-phosphate 3-kinase [K00923; EC 2.7.1.154]
  PIK3C2B (137844153): phosphatidylinositol-4-phosphate 3-kinase [K00923; EC 2.7.1.154]
  PIK3C2A (137857936): phosphatidylinositol-4-phosphate 3-kinase [K00923; EC 2.7.1.154]
  CTNNB1 (137852675): catenin beta 1 [K02105]
  BCL2 (137850650): apoptosis regulator Bcl-2 [K02161]
  CASP3 (137856230): caspase 3 [K02187; EC 3.4.22.56]
  FADD (137857723): FAS-associated death domain protein [K02373]
  NFKB1 (137856445): nuclear factor NF-kappa-B p105 subunit [K02580]
  TCF7 (137864034): transcription factor 7 [K02620]
  HRAS (137857671): GTPase HRas [K02833]
  RIPK1 (137850677): receptor-interacting serine/threonine-protein kinase 1 [K02861; EC 2.7.11.1]
  RPS3 (137860720): small ribosomal subunit protein uS3 [K02985]
  SKP1 (137864036): S-phase kinase-associated protein 1 [K03094]
  TNFRSF1A (137864441): tumor necrosis factor receptor superfamily member 1A [K03158]
  TRADD (137861917): tumor necrosis factor receptor type 1-associated DEATH domain protein [K03171]
  TRAF2 (137842759): TNF receptor-associated factor 2 [K03173; EC 2.3.2.27]
  TRAF6 (137857755): TNF receptor-associated factor 6 [K03175; EC 2.3.2.27]
  TXN2 (137847091): thioredoxin [K03671]
  137848142: thioredoxin [K03671]
  RAF1 (137862488): RAF proto-oncogene serine/threonine-protein kinase [K04366; EC 2.7.11.1]
  MAP2K1 (137863371): mitogen-activated protein kinase kinase 1 [K04368; EC 2.7.12.2]
  MAP2K2 (137844890): mitogen-activated protein kinase kinase 2 [K04369; EC 2.7.12.2]
  MAPK1 (137841209): mitogen-activated protein kinase 1/3 [K04371; EC 2.7.11.24]
  MYC (137851481): Myc proto-oncogene protein [K04377]
  FOS (137857094): proto-oncogene protein c-fos [K04379]
  CD14 (137864431): monocyte differentiation antigen CD14 [K04391]
  RAC1 (137864702): Ras-related C3 botulinum toxin substrate 1 [K04392]
  CDC42 (137843252): cell division control protein 42 [K04393]
  137845289: caspase 7 [K04397; EC 3.4.22.60]
  CASP7 (137859502): caspase 7 [K04397; EC 3.4.22.60]
  TAB1 (137847898): TAK1-binding protein 1 [K04403]
  TAB2 (137854074): TAK1-binding protein 2 [K04404]
  MAP3K7 (137854480): mitogen-activated protein kinase kinase kinase 7 [K04427; EC 2.7.11.25]
  MAP2K4 (137841883): mitogen-activated protein kinase kinase 4 [K04430; EC 2.7.12.2]
  MAP2K3 (137864684): mitogen-activated protein kinase kinase 3 [K04432; EC 2.7.12.2]
  MAP2K6 (137841629): mitogen-activated protein kinase kinase 6 [K04433; EC 2.7.12.2]
  MAPK10 (137855884): mitogen-activated protein kinase 8/9/10 (c-Jun N-terminal kinase) [K04440; EC 2.7.11.24]
  MAPK8 (137859146): mitogen-activated protein kinase 8/9/10 (c-Jun N-terminal kinase) [K04440; EC 2.7.11.24]
  MAPK9 (137864023): mitogen-activated protein kinase 8/9/10 (c-Jun N-terminal kinase) [K04440; EC 2.7.11.24]
  MAPK13 (137844183): p38 MAP kinase [K04441; EC 2.7.11.24]
  MAPK14 (137844185): p38 MAP kinase [K04441; EC 2.7.11.24]
  MAPK12 (137849723): p38 MAP kinase [K04441; EC 2.7.11.24]
  MAPK11 (137849724): p38 MAP kinase [K04441; EC 2.7.11.24]
  JUN (137860570): transcription factor AP-1 [K04448]
  AKT3 (137853686): RAC serine/threonine-protein kinase [K04456; EC 2.7.11.1]
  AKT1 (137856824): RAC serine/threonine-protein kinase [K04456; EC 2.7.11.1]
  CHUK (137859128): inhibitor of nuclear factor kappa-B kinase subunit alpha [K04467; EC 2.7.11.10]
  TCF7L2 (137859491): transcription factor 7-like 2 [K04491]
  LEF1 (137856490): lymphoid enhancer-binding factor 1 [K04492]
  RHOA (137862711): Ras homolog gene family, member A [K04513]
  137845293: interleukin 1 beta [K04519]
  DCTN1 (137855339): dynactin 1 [K04648]
  TNFSF10 (137861288): tumor necrosis factor ligand superfamily member 10 [K04721]
  MYD88 (137852063): myeloid differentiation primary response protein MyD88 [K04729]
  IRAK4 (137849617): interleukin-1 receptor-associated kinase 4 [K04733; EC 2.7.11.1]
  NFKBIA (137857160): NF-kappa-B inhibitor alpha [K04734]
  RELA (137846778): transcription factor p65 [K04735]
  LY96 (137851198): lymphocyte antigen 96 [K05400]
  TIRAP (137843723): toll-interleukin 1 receptor (TIR) domain-containing adaptor protein [K05403]
  IL6 (137852432): interleukin 6 [K05405]
  IL18 (137843749): interleukin 18 [K05482]
  ACTG1 (137841710): actin beta/gamma 1 [K05692]
  137863032: actin beta/gamma 1 [K05692]
  ACTB (137864652): actin beta/gamma 1 [K05692]
  PAK3 (137863438): p21-activated kinase 3 [K05733; EC 2.7.11.1]
  CYFIP1 (137856251): cytoplasmic FMR1 interacting protein [K05749]
  CYFIP2 (137864133): cytoplasmic FMR1 interacting protein [K05749]
  NCKAP1 (137858514): NCK-associated protein 1 [K05750]
  BRK1 (137862728): chromosome 3 open reading frame 10 [K05752]
  ARPC5L (137842454): actin related protein 2/3 complex, subunit 5 [K05754]
  ARPC5 (137860750): actin related protein 2/3 complex, subunit 5 [K05754]
  ARPC3 (137841496): actin related protein 2/3 complex, subunit 3 [K05756]
  ARPC1B (137864977): actin related protein 2/3 complex, subunit 1A/1B [K05757]
  ARPC1A (137864978): actin related protein 2/3 complex, subunit 1A/1B [K05757]
  ARPC2 (137858850): actin related protein 2/3 complex, subunit 2 [K05758]
  PFN2 (137861010): profilin [K05759]
  WASF3 (137851169): WAS protein family, member 3 [K06083]
  137863622: WAS protein family, member 3 [K06083]
  EXOC4 (137849942): exocyst complex component 4 [K06111]
  PTPRC (137860167): receptor-type tyrosine-protein phosphatase C [K06478; EC 3.1.3.48]
  EXOC7 (137841931): exocyst complex component 7 [K07195]
  IKBKB (137845183): inhibitor of nuclear factor kappa-B kinase subunit beta [K07209; EC 2.7.11.10]
  137859012: tubulin alpha-4A chain-like [K07374]
  TUBB4B (137842643): tubulin beta [K07375]
  137846688: tubulin beta [K07375]
  137850683: tubulin beta [K07375]
  137850684: tubulin beta [K07375]
  TUBB6 (137850999): tubulin beta [K07375]
  TUBB3 (137861667): tubulin beta [K07375]
  TUBB1 (137865214): tubulin beta [K07375]
  RALA (137852799): Ras-related protein Ral-A [K07834]
  137854816: Ras homolog gene family, member B [K07856]
  RHOG (137854295): Ras homolog gene family, member G [K07863]
  137863578: Ras homolog gene family, member G [K07863]
  RHOH (137855724): Ras homolog gene family, member H [K07873]
  RAB5A (137852535): Ras-related protein Rab-5A [K07887]
  RAB5B (137845998): Ras-related protein Rab-5B [K07888]
  RAB5C (137844499): Ras-related protein Rab-5C [K07889]
  RAB7A (137862326): Ras-related protein Rab-7A [K07897; EC 3.6.5.2]
  RAB7B (137844045): Ras-related protein Rab-7B [K07898]
  RAB9A (137857178): Ras-related protein Rab-9A [K07899]
  RAB9B (137863538): Ras-related protein Rab-9B [K07900]
  ARF1 (137852021): ADP-ribosylation factor 1/2 [K07937]
  ARF6 (137856660): ADP-ribosylation factor 6 [K07941]
  ARL8A (137844191): ADP-ribosylation factor-like protein 8 [K07955]
  137849713: ADP-ribosylation factor-like protein 8 [K07955]
  ARL8B (137862738): ADP-ribosylation factor-like protein 8 [K07955]
  NOD1 (137852611): nucleotide-binding oligomerization domain-containing protein 1 [K08727]
  CYCS (137852460): cytochrome c [K08738]
  RIPK2 (137851265): receptor-interacting serine/threonine-protein kinase 2 [K08846; EC 2.7.11.1]
  137861902: receptor-interacting serine/threonine-protein kinase 2 [K08846; EC 2.7.11.1]
  MLKL (137861686): mixed lineage kinase domain-like [K08849; EC 2.7.11.1]
  HSP90B1 (137846298): heat shock protein 90kDa beta [K09487]
  137845496: LOW QUALITY PROTEIN: toll-like receptor 2 [K10159]
  137856074: toll-like receptor 2 type-1 [K10159]
  TLR4 (137842631): toll-like receptor 4 [K10160]
  137855698: toll-like receptor 6 [K10169]
  MYL2 (137841322): myosin regulatory light chain 2 [K10351]
  MYO6 (137854564): myosin VI [K10358]
  KIF5B (137852166): kinesin family member 5 (plus-end-directed kinesin ATPase) [K10396; EC 5.6.1.3]
  KIF5C (137858782): kinesin family member 5 (plus-end-directed kinesin ATPase) [K10396; EC 5.6.1.3]
  KLC4 (137853267): kinesin light chain [K10407]
  KLC1 (137856838): kinesin light chain [K10407]
  DYNC1H1 (137856879): dynein cytoplasmic 1 heavy chain [K10413]
  DYNC2H1 (137849993): dynein cytoplasmic 2 heavy chain [K10414]
  DYNC1I1 (137852350): dynein cytoplasmic 1 intermediate chain [K10415]
  DYNC1I2 (137858236): dynein cytoplasmic 1 intermediate chain [K10415]
  DYNC2LI1 (137853868): dynein cytoplasmic 2 light intermediate chain [K10417]
  137841221: dynein light chain 1, cytoplasmic-like [K10418]
  137841222: dynein light chain LC6, flagellar outer arm-like [K10418]
  DYNLL2 (137842059): dynein light chain 2, cytoplasmic isoform X1 [K10418]
  DYNLRB2 (137861775): dynein light chain roadblock-type [K10419]
  DYNLRB1 (137865652): dynein light chain roadblock-type [K10419]
  DYNLT1 (137854141): dynein light chain Tctex-type 1/3 [K10420]
  DYNLT3 (137858593): dynein light chain Tctex-type 1/3 [K10420]
  137847444: dynactin 3 [K10425]
  DCTN3 (137848133): dynactin 3 [K10425]
  DCTN4 (137864099): dynactin 4 [K10426]
  DCTN5 (137865154): dynactin 5 [K10427]
  DCTN6 (137856309): dynactin 6 [K10428]
  ELMO1 (137850471): engulfment and cell motility protein 1 [K12366]
  MYL9 (137865270): myosin regulatory light chain 9 [K12755]
  MYL10 (137842162): myosin regulatory light chain 10 [K12756]
  TAB3 (137858729): TAK1-binding protein 3 [K12793]
  137847264: apoptosis-associated speck-like protein containing a CARD [K12799]
  ARHGEF26 (137861449): Rho guanine nucleotide exchange factor 26 [K13744]
  RILP (137842052): Rab-interacting lysosomal protein [K13883]
  BAK1 (137844067): Bcl-2 homologous antagonist/killer [K14021]
  PLEKHM2 (137843280): pleckstrin homology domain-containing family M member 2 [K15348]
  BIRC2 (137849887): baculoviral IAP repeat-containing protein 2/3 [K16060]
  ACTR1A (137859346): centractin [K16575]
  ACTR10 (137856736): actin-related protein 10 [K16576]
  ANXA2 (137863090): annexin A2 [K17092]
  ACTR2 (137853342): actin-related protein 2 [K17260]
  S100A10 (137845663): protein S100-A10 [K17274]
  ROCK2 (137854764): Rho-associated protein kinase 2 [K17388; EC 2.7.11.39]
  EXOC2 (137850674): exocyst complex component 2 [K17637]
  SNX18 (137847721): sorting nexin-9/18/33 [K17923]
  SNX9 (137854134): sorting nexin-9/18/33 [K17923]
  137855299: sorting nexin-9/18/33 [K17923]
  SNX33 (137863358): sorting nexin-9/18/33 [K17923]
  CSE1L (137865455): exportin-2 (importin alpha re-exporter) [K18423]
  CYTH1 (137841620): cytohesin [K18441]
  CYTH4 (137847346): cytohesin [K18441]
  CYTH3 (137864696): cytohesin [K18441]
  ACTR3B (137852103): actin-related protein 3 [K18584]
  ACTR3 (137858908): actin-related protein 3 [K18584]
  ELMO2 (137865588): engulfment and cell motility protein 2 [K18985]
  EXOC5 (137856726): exocyst complex component 5 [K19984]
  VPS11 (137843636): vacuolar protein sorting-associated protein 11 [K20179]
  VPS16 (137855364): vacuolar protein sorting-associated protein 16 [K20180]
  VPS18 (137857420): vacuolar protein sorting-associated protein 18 [K20181]
  VPS33A (137841338): vacuolar protein sorting-associated protein 33A [K20182]
  VPS39 (137857462): Vam6/Vps39-like protein vacuolar protein sorting-associated protein 39 [K20183]
  VPS41 (137852804): vacuolar protein sorting-associated protein 41 [K20184]
  GCC2 (137855386): GRIP and coiled-coil domain-containing protein 2 [K20282]
  PIK3CG (137849798): phosphatidylinositol-4,5-bisphosphate 3-kinase catalytic subunit gamma [K21289; EC 2.7.1.153]
  FYCO1 (137852662): FYVE and coiled-coil domain-containing protein 1 [K21954]
  PLEKHM1 (137844506): pleckstrin homology domain-containing family M member 1 [K23282]
  KPNA3 (137852525): importin subunit alpha-4/3 [K23583]
  KPNA4 (137861091): importin subunit alpha-4/3 [K23583]
  WASL (137849711): neural Wiskott-Aldrich syndrome protein [K23612]
  ABI1 (137852206): abl interactor 1 [K23649]
  AHNAK (137849063): neuroblast differentiation-associated protein AHNAK [K23934]
  AHNAK2 (137856811): neuroblast differentiation-associated protein AHNAK [K23934]
  ACBD3 (137853507): Golgi resident protein GCP60 [K23935]
  FHOD1 (137862082): FH1/FH2 domain-containing protein 1 [K23938]
  KPNA1 (137864649): importin subunit alpha-5 [K23940]
